# AALP_AA8G380200 targets

Organism: Arabis alpina
Source: PlantRegMap
Method: promoter motif matches that lie in conserved elements or pass the FunTFBS conservation filter

Targets with a functional binding site (FunTFBS) (59):
AALP_AA6G282700, AALP_AA4G111600, AALP_AA3G003700, AALP_AA4G149800, AALP_AA8G237500, AALP_AA1G221700, AALP_AA6G017700, AALP_AA5G034300, AALP_AA4G105700, AALP_AA1G156700, AALP_AA1G347900, AALP_AA2G002700, AALP_AA1G007200, AALP_AA2G095500, AALP_AA6G065600, AALP_AA8G485800, AALP_AA7G165400, AALP_AA5G256400, AALP_AA3G080700, AALP_AA8G007900, AALP_AA3G299200, AALP_AA4G105600, AALP_AA5G037200, AALP_AA6G052600, AALP_AA2G084300,
AALP_AA5G196900, AALP_AA4G271000, AALP_AA3G176600, AALP_AA2G213000, AALP_AA7G054700, AALP_AA5G166200, AALP_AA5G215700, AALP_AA1G221600, AALP_AA3G238700, AALP_AA5G088900, AALP_AA3G146100, AALP_AA3G170700, AALP_AA7G242000, AALP_AA2G174600, AALP_AA5G215600, AALP_AA8G112600, AALP_AA5G033500, AALP_AA2G178800, AALP_AA1G156600, AALP_AA8G313000, AALP_AA8G330100, AALP_AA3G322900, AALP_AA7G268100, AALP_AA7G015400, AALP_AA8G173900,
AALP_AA8G421500, AALP_AA5G007800, AALP_AA8G425400, AALP_AA8G494300, AALP_AA6G052500, AALP_AA3G339100, AALP_AA3G003000, AALP_AA4G050700, AALP_AA4G060300

Targets with a motif in a conserved element (107):
AALP_AA2G159600, AALP_AA8G373100, AALP_AA3G184300, AALP_AA7G220300, AALP_AA4G256600, AALP_AA3G362100, AALP_AA4G147100, AALP_AA5G077100, AALP_AA5G256100, AALP_AA4G147200, AALP_AA2G109700, AALP_AA3G084100, AALP_AA8G245800, AALP_AA7G252600, AALP_AA3G023700, AALP_AA4G111800, AALP_AA6G191700, AALP_AA8G466100, AALP_AA7G242800, AALP_AA8G262900, AALP_AA3G321600, AALP_AA3G062800, AALP_AA6G248600, AALP_AA7G120400, AALP_AA6G108400,
AALP_AA1G048400, AALP_AA6G340000, AALP_AA1G025000, AALP_AA8G101900, AALP_AA6G019900, AALP_AA2G069400, AALP_AA4G222700, AALP_AA2G013100, AALP_AA1G214000, AALP_AA5G004400, AALP_AA5G223300, AALP_AA2G245900, AALP_AA8G421800, AALP_AAs42893U000600, AALP_AA6G063100, AALP_AA6G061100, AALP_AA8G325700, AALP_AA8G368800, AALP_AA8G068800, AALP_AA1G116800, AALP_AA6G324100, AALP_AA8G102000, AALP_AA7G076000, AALP_AA3G040100, AALP_AA4G045700,
AALP_AA7G129600, AALP_AA1G089600, AALP_AA2G102800, AALP_AA5G109500, AALP_AA5G147500, AALP_AA3G141900, AALP_AAs68607U000100, AALP_AA7G037100, AALP_AA6G251300, AALP_AA1G205800, AALP_AA4G248000, AALP_AA6G162500, AALP_AA6G274400, AALP_AA4G270200, AALP_AA4G210100, AALP_AA2G218900, AALP_AA3G171800, AALP_AA3G292100, AALP_AA8G373300, AALP_AA3G205400, AALP_AA8G216700, AALP_AA4G001500, AALP_AA8G131200, AALP_AA5G278400, AALP_AA8G471400,
AALP_AA3G194600, AALP_AA3G006000, AALP_AA4G198300, AALP_AA2G193900, AALP_AA8G399700, AALP_AA8G094500, AALP_AA8G101400, AALP_AAs45999U001600, AALP_AA2G159700, AALP_AA6G038200, AALP_AA8G373200, AALP_AA2G168800, AALP_AA5G244300, AALP_AA3G226000, AALP_AA4G039800, AALP_AA1G079100, AALP_AA3G253800, AALP_AA2G229300, AALP_AA1G310200, AALP_AA7G024800, AALP_AA5G151800, AALP_AAs39140U000500, AALP_AA2G197300, AALP_AA1G298800, AALP_AAs39140U000400,
AALP_AA6G043700, AALP_AA4G095900, AALP_AA6G012500, AALP_AA8G268300, AALP_AA5G077000, AALP_AA3G241700, AALP_AA4G223600
